4 hydroxyphenylacetate catabolism in Tistlia consotensis USBA 355
Subsystem of EMBL GEMs Tistlia consotensis USBA 355, a genome-scale metabolic model of Tistlia consotensis USBA 355. It holds 7 reactions and 9 genes.
The model file names no subsystems; reactions are grouped by the subsystem or pathway that their identifiers have in BiGG, VMH, KEGG or MetaCyc, so a group may be only a fragment of its pathway.

1. 4 hydroxyphenylacetate 3 monooxygenase FADH2, EC 1.14.14.9
   FADH2 + O2 + 4-Hydroxyphenylacetate => FAD + H2O + 3-4-Dihydroxyphenylacetate  (cytosol)
   Genes: WP_085122907.1

2. 3 4 dihydroxyphenylacetate 2 3 dioxygenase, EC 1.13.11.15
   O2 + 3-4-Dihydroxyphenylacetate => H+ + 2-Hydroxy-5-carboxymethylmuconate-Semialdehyde  (cytosol)
   Genes: WP_085123454.1

3. 4 carboxy 2 hydroxymuconate 6 semialdehyde dehydrogenase, EC 1.2.1.60
   H2O + NAD+ + 2-Hydroxy-5-carboxymethylmuconate-Semialdehyde => 2 H+ + NADH + 5-Carboxymethyl-2-hydroxymuconate  (cytosol)
   Genes: WP_085123627.1 or WP_085125318.1

4. 4 hydroxyphenylacetate 3 monooxygenase nadh, EC 1.14.14.9
   H+ + NADH + O2 + 4-Hydroxyphenylacetate => H2O + NAD+ + 3-4-Dihydroxyphenylacetate  (cytosol)
   Genes: WP_085120444.1 or WP_085122907.1 or WP_085122908.1 or (WP_085122907.1 and WP_085122908.1)

5. 5 carboxy 2 oxohept 3 enedioate decarboxylation
   H+ + 5-Carboxy-2-oxohept-3-enedioate => CO2 + 2-Hydroxyhepta-2-4-dienedioate  (cytosol)
   Genes: WP_085124684.1

6. 2hh24dd hydratase
   H2O + 2-Hydroxyhepta-2-4-dienedioate => 4-Hydroxy-2-ketopimelate  (cytosol)
   Genes: WP_085122085.1

7. 4h2kpi Lyase, EC 4.1.2.52
   4-Hydroxy-2-ketopimelate => Pyruvate + Succinic semialdehyde  (cytosol)
   Genes: WP_085122092.1

Genes: WP_085122085.1, WP_085122092.1, WP_085122907.1, WP_085123627.1, WP_085125318.1, WP_085123454.1, WP_085120444.1, WP_085122908.1, WP_085124684.1